One subsystem of EMBL GEMs Flexibacter flexilis DSM 6793, a genome-scale metabolic model of Flexibacter flexilis DSM 6793: 75 reactions and 20 genes.
The model file names no subsystems; reactions are grouped by the subsystem or pathway that their identifiers have in BiGG, VMH, KEGG or MetaCyc, so a group may be only a fragment of its pathway.

- 1,2-Diacyl-sn-glycerol (ditetradecanoyl, n-C14:0) [periplasm] => 1,2-Diacyl-sn-glycerol (ditetradecanoyl, n-C14:0) [cytosol]. 1,2 diacylglycerol transport via flipping (periplasm to cytoplasm, n-C14:0), no gene assigned.
- 1,2-Diacyl-sn-glycerol (ditetradec-7-enoyl, n-C14:1) [periplasm] => 1,2-Diacyl-sn-glycerol (ditetradec-7-enoyl, n-C14:1) [cytosol]. 1,2 diacylglycerol transport via flipping (periplasm to cytoplasm, n-C14:1), no gene assigned.
- 1,2-Diacyl-sn-glycerol (dihexadecanoyl, n-C16:0) [periplasm] => 1,2-Diacyl-sn-glycerol (dihexadecanoyl, n-C16:0) [cytosol]. 1,2 diacylglycerol transport via flipping (periplasm to cytoplasm, n-C16:0), no gene assigned.
- 1,2-Diacyl-sn-glycerol (dihexadec-9-enoyl, n-C16:1) [periplasm] => 1,2-Diacyl-sn-glycerol (dihexadec-9-enoyl, n-C16:1) [cytosol]. 1,2 diacylglycerol transport via flipping (periplasm to cytoplasm, n-C16:1), no gene assigned.
- 1,2-Diacyl-sn-glycerol (dioctadecanoyl, n-C18:0) [periplasm] => 1,2-Diacyl-sn-glycerol (dioctadecanoyl, n-C18:0) [cytosol]. 1,2 diacylglycerol transport via flipping (periplasm to cytoplasm, n-C18:0), no gene assigned.
- 1,2-Diacyl-sn-glycerol (dioctadec-11-enoyl, n-C18:1) [periplasm] => 1,2-Diacyl-sn-glycerol (dioctadec-11-enoyl, n-C18:1) [cytosol]. 1,2 diacylglycerol transport via flipping (periplasm to cytoplasm, n-C18:1), no gene assigned.
- 2-octadecanoyl-sn-glycerol 3-phosphate [periplasm] => 2-octadecanoyl-sn-glycerol 3-phosphate [cytosol]. 2-Acyl-sn-glycero-3-phosphatidate (n-C18:0) transporter via facilitated diffusion (periplasm), no gene assigned.
- 2-Acyl-sn-glycero-3-phosphoethanolamine (n-C14:1) [periplasm] => 2-Acyl-sn-glycero-3-phosphoethanolamine (n-C14:1) [cytosol]. 2-Acyl-sn-glycero-3-phosphoethanolamine (n-C14:1) transporter via facilitated diffusion (periplasm), no gene assigned.
- 2-Acyl-sn-glycero-3-phosphoglycerol (n-C12:0) [periplasm] => 2-Acyl-sn-glycero-3-phosphoglycerol (n-C12:0) [cytosol]. 2-Acyl-sn-glycero-3-phosphoglycerol (n-C12:0) transporter via facilitated diffusion (periplasm), no gene assigned.
- 2-Acyl-sn-glycero-3-phosphoglycerol (n-C14:1) [periplasm] => 2-Acyl-sn-glycero-3-phosphoglycerol (n-C14:1) [cytosol]. 2-Acyl-sn-glycero-3-phosphoglycerol (n-C14:1) transporter via facilitated diffusion (periplasm), no gene assigned.
- 2-Oxobutanoate [cytosol] + H+ [cytosol] => H+ [periplasm] + 2-Oxobutanoate [periplasm]. 2-oxobutanoate transport out via proton symport (periplasm), no gene assigned.
- H+ [periplasm] + 3-Oxoadipate [periplasm] <=> H+ [cytosol] + 3-Oxoadipate [cytosol]. 3OXOADPt LPAREN pp RPAREN, encoded by WP_091510620.1.
- H+ [periplasm] + 4-Hydroxyphenylacetate [periplasm] => H+ [cytosol] + 4-Hydroxyphenylacetate [cytosol]. 4 hydroxyphenylacetate transport in via proton symport periplasm, no gene assigned.
- 2-Oxoglutarate [periplasm] + H+ [periplasm] <=> 2-Oxoglutarate [cytosol] + H+ [cytosol]. 2-oxoglutarate reversible transport via symport (periplasm), encoded by WP_091509220.1.
- L-Arabinose [cytosol] + H+ [periplasm] => H+ [cytosol] + L-Arabinose [periplasm]. L-arabinose transport via proton antiport (periplasm), encoded by WP_091511287.1.
- L-Aspartate [periplasm] + H+ [periplasm] => L-Aspartate [cytosol] + H+ [cytosol]. L-aspartate transport in via proton symport (periplasm), encoded by WP_091507421.1.
- H+ [periplasm] + Benzaldehyde [periplasm] => H+ [cytosol] + Benzaldehyde [cytosol]. Benzaldehyde transport in via proton symport (periplasm), no gene assigned.
- Catechol [periplasm] <=> Catechol [cytosol]. Catechol transport via diffusion   periplasm, no gene assigned.
- CO2 [periplasm] <=> CO2 [cytosol]. CO2 transporter via diffusion (periplasm), spontaneous (no gene).
- L-Carnitine [periplasm] + H+ [periplasm] <=> L-Carnitine [cytosol] + H+ [cytosol]. L-carnitine outward transport (H+ antiport), encoded by WP_091510620.1.
- H+ [periplasm] + D Arabinose [cytosol] => H+ [cytosol] + D Arabinose [periplasm]. D-arabinose transport via proton antiport (periplasm), encoded by WP_091513160.1.
- Ethanol [periplasm] <=> Ethanol [cytosol]. Ethanol reversible transport via diffusion (periplasm), spontaneous (no gene).
- ATP [cytosol] + Coenzyme A [cytosol] + H+ [periplasm] + Isobutyrate [periplasm] => AMP [cytosol] + H+ [cytosol] + Diphosphate [cytosol] + Isobutyryl-CoA [cytosol]. Fatty-acid--CoA ligase (isobutanoate transport via vectoral Co-A coupling), no gene assigned.
- Formaldehyde [periplasm] <=> Formaldehyde [cytosol]. Formaldehyde transport via diffusion (periplasm), spontaneous (no gene).
- GTP [cytosol] + H2O [cytosol] + Fe2+ [periplasm] => Fe2+ [cytosol] + GDP [cytosol] + H+ [cytosol] + Phosphate [cytosol]. Iron (II) transport via ABC system (GTP) (periplasm), encoded by WP_091511671.1.
- GTP [cytosol] + H2O [cytosol] + Fe3+ [periplasm] => Fe3+ [cytosol] + GDP [cytosol] + H+ [cytosol] + Phosphate [cytosol]. Iron (III) transport via ABC system (GTP) (periplasm), encoded by WP_091511671.1.
- Phosphoenolpyruvate [cytosol] + D-Fructose [periplasm] => D-Fructose 6-phosphate [cytosol] + Pyruvate [cytosol]. Fructose transport via PEP:Pyr PTS (f6p generating) (periplasm), no gene assigned.
- L-Glutamate [periplasm] + H+ [periplasm] <=> L-Glutamate [cytosol] + H+ [cytosol]. L-glutamate transport via proton symport, reversible (periplasm), encoded by WP_091507421.1.
- Phosphate [cytosol] + Glycerol 3-phosphate [periplasm] => Glycerol 3-phosphate [cytosol] + Phosphate [periplasm]. Glycerol-3-phosphate : phosphate antiporter (periplasm), no gene assigned.
- Glycerol [cytosol] <=> Glycerol [periplasm]. Glycerol transport via channel (periplasm), spontaneous (no gene).
- H2O [periplasm] <=> H2O [cytosol]. H2O transport via diffusion (periplasm), spontaneous (no gene).
- H2 [periplasm] <=> H2 [cytosol]. Hydrogen transport diffusion (periplasm), spontaneous (no gene).
- 3-hydroxycinnamic acid [periplasm] + H+ [periplasm] <=> 3-hydroxycinnamic acid [cytosol] + H+ [cytosol]. 3-hydroxycinnamic acid transport via proton symport, reversible (periplasm), encoded by WP_091505657.1.
- H+ [periplasm] + Hexanoate (n-C6:0) [periplasm] <=> H+ [cytosol] + Hexanoate (n-C6:0) [cytosol]. Hexanoate transport via proton symport, reversible (periplasm), no gene assigned.
- H+ [periplasm] + L-Isoleucine [periplasm] <=> H+ [cytosol] + L-Isoleucine [cytosol]. L-isoleucine reversible transport via proton symport (periplasm), no gene assigned.
- ATP [cytosol] + H2O [cytosol] + KDO(2)-lipid IV(A) [cytosol] => ADP [cytosol] + H+ [cytosol] + Phosphate [cytosol] + KDO(2)-lipid IV(A) [periplasm]. KDO(2)-lipid IV A transport via ABC system (periplasm), encoded by WP_091513270.1 or WP_091514084.1.
- Lactose [cytosol] + H+ [periplasm] => H+ [cytosol] + Lactose [periplasm]. Lactose transport via proton aniport (periplasm), encoded by WP_091511287.1.
- Methanol [periplasm] <=> Methanol [cytosol]. Methanol reversible transport via diffusion (periplasm), spontaneous (no gene).
- ATP [cytosol] + H2O [cytosol] + L-Methionine [periplasm] => ADP [cytosol] + H+ [cytosol] + L-Methionine [cytosol] + Phosphate [cytosol]. L-methionine transport via ABC system (periplasm), encoded by (WP_091507281.1 and WP_091507284.1) or (WP_091507281.1 and WP_091507284.1 and WP_091507288.1).
- Potassium [cytosol] + Ammonium [periplasm] => Ammonium [cytosol] + Potassium [periplasm]. Ammonium transport out via K+ antiport (periplasm), encoded by WP_091513866.1.
- Formate [cytosol] + Oxalate [periplasm] <=> Oxalate [cytosol] + Formate [periplasm]. Oxalate:Formate antiporter (periplasm), no gene assigned.
- ATP [cytosol] + H2O [cytosol] + 1,2-didodecanoyl-sn-glycerol 3-phosphate [cytosol] => ADP [cytosol] + H+ [cytosol] + Phosphate [cytosol] + 1,2-didodecanoyl-sn-glycerol 3-phosphate [periplasm]. Phosphatidate transport via ABC system (n-C12:0, periplasm), encoded by WP_091513270.1 or WP_091514084.1.
- ATP [cytosol] + H2O [cytosol] + 1,2-ditetradecanoyl-sn-glycerol 3-phosphate [cytosol] => ADP [cytosol] + H+ [cytosol] + Phosphate [cytosol] + 1,2-ditetradecanoyl-sn-glycerol 3-phosphate [periplasm]. Phosphatidate transport via ABC system (n-C14:0, periplasm), encoded by WP_091513270.1 or WP_091514084.1.
- ATP [cytosol] + H2O [cytosol] + 1,2-ditetradec-7-enoyl-sn-glycerol 3-phosphate [cytosol] => ADP [cytosol] + H+ [cytosol] + Phosphate [cytosol] + 1,2-ditetradec-7-enoyl-sn-glycerol 3-phosphate [periplasm]. Phosphatidate transport via ABC system (n-C14:1, periplasm), encoded by WP_091513270.1 or WP_091514084.1.
- ATP [cytosol] + H2O [cytosol] + 1,2-dihexadecanoyl-sn-glycerol 3-phosphate [cytosol] => ADP [cytosol] + H+ [cytosol] + Phosphate [cytosol] + 1,2-dihexadecanoyl-sn-glycerol 3-phosphate [periplasm]. Phosphatidate transport via ABC system (n-C16:0, periplasm), encoded by WP_091513270.1 or WP_091514084.1.
- ATP [cytosol] + H2O [cytosol] + 1,2-dihexadec-9-enoyl-sn-glycerol 3-phosphate [cytosol] => ADP [cytosol] + H+ [cytosol] + Phosphate [cytosol] + 1,2-dihexadec-9-enoyl-sn-glycerol 3-phosphate [periplasm]. Phosphatidate transport via ABC system (n-C16:1, periplasm), encoded by WP_091513270.1 or WP_091514084.1.
- ATP [cytosol] + H2O [cytosol] + 1,2-dioctadecanoyl-sn-glycerol 3-phosphate [cytosol] => ADP [cytosol] + H+ [cytosol] + Phosphate [cytosol] + 1,2-dioctadecanoyl-sn-glycerol 3-phosphate [periplasm]. Phosphatidate transport via ABC system (n-C18:0, periplasm), encoded by WP_091513270.1 or WP_091514084.1.
- ATP [cytosol] + H2O [cytosol] + 1,2-dioctadec-11-enoyl-sn-glycerol 3-phosphate [cytosol] => ADP [cytosol] + H+ [cytosol] + Phosphate [cytosol] + 1,2-dioctadec-11-enoyl-sn-glycerol 3-phosphate [periplasm]. Phosphatidate transport via ABC system (n-C18:1, periplasm), encoded by WP_091513270.1 or WP_091514084.1.
- Sodium [periplasm] + Phenylacetic acid [periplasm] <=> Sodium [cytosol] + Phenylacetic acid [cytosol]. Phenylacetic acid transport via sodium symport MSF, no gene assigned.
- ATP [cytosol] + H2O [cytosol] + Phosphatidylethanolamine (didodecanoyl, n-C12:0) [cytosol] => ADP [cytosol] + H+ [cytosol] + Phosphate [cytosol] + Phosphatidylethanolamine (didodecanoyl, n-C12:0) [periplasm]. Phosphatidylethanolamine transport via ABC system (n-C12:0, periplasm), encoded by WP_091508727.1 or WP_091513270.1 or WP_091514084.1.
- ATP [cytosol] + H2O [cytosol] + Phosphatidylethanolamine (ditetradecanoyl, n-C14:0) [cytosol] => ADP [cytosol] + H+ [cytosol] + Phosphate [cytosol] + Phosphatidylethanolamine (ditetradecanoyl, n-C14:0) [periplasm]. Phosphatidylethanolamine transport via ABC system (n-C14:0, periplasm), encoded by WP_091513270.1 or WP_091514084.1.
- ATP [cytosol] + H2O [cytosol] + Phosphatidylethanolamine (ditetradec-7-enoyl, n-C14:1) [cytosol] => ADP [cytosol] + H+ [cytosol] + Phosphate [cytosol] + Phosphatidylethanolamine (ditetradec-7-enoyl, n-C14:1) [periplasm]. Phosphatidylethanolamine transport via ABC system (n-C14:1, periplasm), encoded by WP_091513270.1 or WP_091514084.1.
- ATP [cytosol] + H2O [cytosol] + Phosphatidylethanolamine (dihexadecanoyl, n-C16:0) [cytosol] => ADP [cytosol] + H+ [cytosol] + Phosphate [cytosol] + Phosphatidylethanolamine (dihexadecanoyl, n-C16:0) [periplasm]. Phosphatidylethanolamine transport via ABC system (n-C16:0, periplasm), encoded by WP_091508727.1 or WP_091513270.1 or WP_091514084.1.
- ATP [cytosol] + H2O [cytosol] + Phosphatidylethanolamine (dihexadec-9enoyl, n-C16:1) [cytosol] => ADP [cytosol] + H+ [cytosol] + Phosphate [cytosol] + Phosphatidylethanolamine (dihexadec-9enoyl, n-C16:1) [periplasm]. Phosphatidylethanolamine transport via ABC system (n-C16:1, periplasm), encoded by WP_091508727.1 or WP_091513270.1 or WP_091514084.1.
- ATP [cytosol] + H2O [cytosol] + Phosphatidylethanolamine (dioctadecanoyl, n-C18:0) [cytosol] => ADP [cytosol] + H+ [cytosol] + Phosphate [cytosol] + Phosphatidylethanolamine (dioctadecanoyl, n-C18:0) [periplasm]. Phosphatidylethanolamine transport via ABC system (n-C18:0, periplasm), encoded by WP_091508727.1 or WP_091513270.1 or WP_091514084.1.
- ATP [cytosol] + H2O [cytosol] + Phosphatidylethanolamine (dioctadec-11-enoyl, n-C18:1) [cytosol] => ADP [cytosol] + H+ [cytosol] + Phosphate [cytosol] + Phosphatidylethanolamine (dioctadec-11-enoyl, n-C18:1) [periplasm]. Phosphatidylethanolamine transport via ABC system (n-C18:1, periplasm), encoded by WP_091508727.1 or WP_091513270.1 or WP_091514084.1.
- ATP [cytosol] + H2O [cytosol] + Phosphatidylglycerol (didodecanoyl, n-C12:0) [cytosol] => ADP [cytosol] + H+ [cytosol] + Phosphate [cytosol] + Phosphatidylglycerol (didodecanoyl, n-C12:0) [periplasm]. Phosphatidylglycerol transport via ABC system (n-C12:0, periplasm), encoded by WP_091513270.1 or WP_091514084.1.
- ATP [cytosol] + H2O [cytosol] + Phosphatidylglycerol (ditetradec-7-enoyl, n-C14:1) [cytosol] => ADP [cytosol] + H+ [cytosol] + Phosphate [cytosol] + Phosphatidylglycerol (ditetradec-7-enoyl, n-C14:1) [periplasm]. Phosphatidylglycerol transport via ABC system (n-C14:1, periplasm), encoded by WP_091513270.1 or WP_091514084.1.
- ATP [cytosol] + H2O [cytosol] + Phosphatidylglycerol (dihexadecanoyl, n-C16:0) [cytosol] => ADP [cytosol] + H+ [cytosol] + Phosphate [cytosol] + Phosphatidylglycerol (dihexadecanoyl, n-C16:0) [periplasm]. Phosphatidylglycerol transport via ABC system (n-C16:0, periplasm), encoded by WP_091513270.1 or WP_091514084.1.
- ATP [cytosol] + H2O [cytosol] + Phosphatidylglycerophosphate (dihexadec-9-enoyl, n-C16:1) [cytosol] => ADP [cytosol] + H+ [cytosol] + Phosphate [cytosol] + Phosphatidylglycerophosphate (dihexadec-9-enoyl, n-C16:1) [periplasm]. Phosphatidylglycerophosphate transport via ABC system (n-C16:1, periplasm), encoded by WP_091508727.1 or WP_091513270.1 or WP_091514084.1.
- H+ [periplasm] + Propionate (n-C3:0) [periplasm] => H+ [cytosol] + Propionate (n-C3:0) [cytosol]. H+/Propionate symporter (periplasm), no gene assigned.
- H+ [periplasm] + L-Proline [periplasm] <=> H+ [cytosol] + L-Proline [cytosol]. L-proline reversible transport via proton symport (periplasm), encoded by WP_091510620.1.
- ATP [cytosol] + H2O [cytosol] + Putrescine [periplasm] => ADP [cytosol] + H+ [cytosol] + Phosphate [cytosol] + Putrescine [cytosol]. Putrescine transport via ABC system (periplasm) (EC 3.6.3.31), encoded by WP_091516282.1.
- ATP [cytosol] + H2O [cytosol] + Salmochelin-S4 [cytosol] => ADP [cytosol] + H+ [cytosol] + Phosphate [cytosol] + Salmochelin-S4 [periplasm]. Salmochelin S4 transport via ABC system periplasm, encoded by WP_091505529.1.
- H+ [periplasm] + Shikimate [periplasm] => H+ [cytosol] + Shikimate [cytosol]. Shikimate transport in via proton symport (periplasm), encoded by WP_091510620.1.
- ATP [cytosol] + H2O [cytosol] + Taurine [periplasm] => ADP [cytosol] + H+ [cytosol] + Phosphate [cytosol] + Taurine [cytosol]. Taurine transport via ABC system (periplasm) (EC 3.6.3.36), no gene assigned.
- H+ [periplasm] + L-Valine [periplasm] <=> H+ [cytosol] + L-Valine [cytosol]. L-valine reversible transport via proton symport (periplasm), no gene assigned.
- D-Carnitine [periplasm] + H+ [periplasm] <=> D-Carnitine [cytosol] + H+ [cytosol]. D-carnitine outward transport (H+ antiport), encoded by WP_091510620.1.
- D-Carnitine [cytosol] + L-Carnitine [periplasm] => L-Carnitine [cytosol] + D-Carnitine [periplasm]. L-carnitine/D-carnitine antiporter (periplasm), no gene assigned.
- ATP [cytosol] + H2O [cytosol] + L-Cysteine [periplasm] => ADP [cytosol] + L-Cysteine [cytosol] + H+ [cytosol] + Phosphate [cytosol]. L-cysteine uptake via ABC system (periplasm) (EC 3.6.3.21), no gene assigned.
- L-Cysteine [cytosol] => L-Cysteine [periplasm]. L-cysteine export via facilitated transport, encoded by WP_091511007.1.
- H+ [cytosol] + Indole [cytosol] => H+ [periplasm] + Indole [periplasm]. Indole transport via proton symport, irreversible (periplasm), encoded by WP_091507749.1 or (WP_091506709.1 and WP_091507749.1) or (WP_091506709.1 and WP_091507749.1 and WP_091507960.1).
- H+ [periplasm] + Indole [periplasm] <=> H+ [cytosol] + Indole [cytosol]. Indole transport via proton symport, reversible (periplasm), no gene assigned.
- H+ [periplasm] + Melibiose [periplasm] => H+ [cytosol] + Melibiose [cytosol]. Melibiose transport in via symport (periplasm), no gene assigned.
- Melibiose [cytosol] + H+ [periplasm] => H+ [cytosol] + Melibiose [periplasm]. Melibiose transport in via antiport (periplasm), encoded by WP_091511287.1.

Subsystem: Transport, Inner Membrane